A KEGG organism pathway
Organism: Chryseobacterium suipulveris (Prokaryotes > Bacteria > Bacteroidota > Chryseobacterium)
Genes are placed on KEGG's reference pathway by orthology. The organism may not use every step.
Only part of this genome's gene assignments is listed here.

## Reactions
  alpha-D-Ribose 1,2-cyclic phosphate 5-phosphate => D-Ribose 1,5-bisphosphate. alpha-D-Ribose 1,2-cyclic phosphate 5-phosphate + H2O <=> D-Ribose 1,5-bisphosphate (R10205, EC 3.1.4.55). Catalysed by phosphoribosyl 1,2-cyclic phosphate phosphodiesterase: MTP09_06345.

The pathway described above: Phosphonate and phosphinate metabolism - Chryseobacterium suipulveris
KEGG pathway csup00440
Class: Metabolism > Metabolism of other amino acids
